Fatty acid elongation - Monomorium pharaonis (pharaoh ant)
KEGG pathway mpha00062
Organism: Monomorium pharaonis (pharaoh ant) (Eukaryotes > Animals > Insects > Hymenoptera)
Derived from the reference map by orthology, which does not show that the pathway is active here.
Class: Metabolism > Lipid metabolism

Fatty acid elongation in mitochondria (module M00085, complete in this genome)
1. Acyl-CoA + Acetyl-CoA => 3-Oxoacyl-CoA. Acyl-CoA + Acetyl-CoA <=> CoA + 3-Oxoacyl-CoA (R00391, EC 2.3.1.16). Catalysed by acetyl-CoA acyltransferase 2: yip2 (105828320); acetyl-CoA acyltransferase: Mtpbeta (105832878).
2. 3-Oxoacyl-CoA <=> (3S)-3-Hydroxyacyl-CoA. (3S)-3-Hydroxyacyl-CoA + NAD+ <=> 3-Oxoacyl-CoA + NADH + H+ (R01778, EC 1.1.1.211). Catalysed by enoyl-CoA hydratase / long-chain 3-hydroxyacyl-CoA dehydrogenase: Mtpalpha (105837947).
3. (3S)-3-Hydroxyacyl-CoA <=> trans-2,3-Dehydroacyl-CoA. (3S)-3-Hydroxyacyl-CoA <=> trans-2,3-Dehydroacyl-CoA + H2O (R02685, EC 4.2.1.17). Catalysed by enoyl-CoA hydratase: Echs1 (105834505); enoyl-CoA hydratase / long-chain 3-hydroxyacyl-CoA dehydrogenase: Mtpalpha.
4. trans-2,3-Dehydroacyl-CoA => Acyl-CoA. Acyl-CoA + NADP+ <=> trans-2,3-Dehydroacyl-CoA + NADPH + H+ (R07162, EC 1.3.1.38). Catalysed by mitochondrial enoyl-[acyl-carrier protein] reductase / trans-2-enoyl-CoA reductase: 105838008.
5. From the substrate of step 1: Butanoyl-CoA + Acetyl-CoA => 3-Oxohexanoyl-CoA. Acetyl-CoA + Butanoyl-CoA <=> CoA + 3-Oxohexanoyl-CoA (R01177, EC 2.3.1.16). Catalysed by acetyl-CoA acyltransferase 2: yip2; acetyl-CoA acyltransferase: Mtpbeta.
6. 3-Oxohexanoyl-CoA <=> (S)-Hydroxyhexanoyl-CoA. (S)-Hydroxyhexanoyl-CoA + NAD+ <=> 3-Oxohexanoyl-CoA + NADH + H+ (R04748, EC 1.1.1.211). Catalysed by enoyl-CoA hydratase / long-chain 3-hydroxyacyl-CoA dehydrogenase: Mtpalpha.
7. (S)-Hydroxyhexanoyl-CoA <=> trans-Hex-2-enoyl-CoA. (S)-Hydroxyhexanoyl-CoA <=> trans-Hex-2-enoyl-CoA + H2O (R04749, EC 4.2.1.17). Catalysed by enoyl-CoA hydratase: Echs1; enoyl-CoA hydratase / long-chain 3-hydroxyacyl-CoA dehydrogenase: Mtpalpha.
8. trans-Hex-2-enoyl-CoA => Hexanoyl-CoA. trans-Hex-2-enoyl-CoA + NADPH + H+ <=> Hexanoyl-CoA + NADP+ (R06985, EC 1.3.1.38). Catalysed by mitochondrial enoyl-[acyl-carrier protein] reductase / trans-2-enoyl-CoA reductase: 105838008.
9. Hexanoyl-CoA + Acetyl-CoA => 3-Oxooctanoyl-CoA. Hexanoyl-CoA + Acetyl-CoA <=> CoA + 3-Oxooctanoyl-CoA (R04747, EC 2.3.1.16). Catalysed by acetyl-CoA acyltransferase 2: yip2; acetyl-CoA acyltransferase: Mtpbeta.
10. 3-Oxooctanoyl-CoA <=> (S)-3-Hydroxyoctanoyl-CoA. (S)-3-Hydroxyoctanoyl-CoA + NAD+ <=> 3-Oxooctanoyl-CoA + NADH + H+ (R04745, EC 1.1.1.211). Catalysed by enoyl-CoA hydratase / long-chain 3-hydroxyacyl-CoA dehydrogenase: Mtpalpha.
11. (S)-3-Hydroxyoctanoyl-CoA <=> trans-Oct-2-enoyl-CoA. (S)-3-Hydroxyoctanoyl-CoA <=> trans-Oct-2-enoyl-CoA + H2O (R04746, EC 4.2.1.17). Catalysed by enoyl-CoA hydratase: Echs1; enoyl-CoA hydratase / long-chain 3-hydroxyacyl-CoA dehydrogenase: Mtpalpha.
12. trans-Oct-2-enoyl-CoA => Octanoyl-CoA. Octanoyl-CoA + NADP+ <=> trans-Oct-2-enoyl-CoA + NADPH + H+ (R03776, EC 1.3.1.38). Catalysed by mitochondrial enoyl-[acyl-carrier protein] reductase / trans-2-enoyl-CoA reductase: 105838008.
13. Octanoyl-CoA + Acetyl-CoA => 3-Oxodecanoyl-CoA. Octanoyl-CoA + Acetyl-CoA <=> CoA + 3-Oxodecanoyl-CoA (R03778, EC 2.3.1.16). Catalysed by acetyl-CoA acyltransferase 2: yip2; acetyl-CoA acyltransferase: Mtpbeta.
14. 3-Oxodecanoyl-CoA <=> (S)-Hydroxydecanoyl-CoA. (S)-Hydroxydecanoyl-CoA + NAD+ <=> 3-Oxodecanoyl-CoA + NADH + H+ (R04743, EC 1.1.1.211). Catalysed by enoyl-CoA hydratase / long-chain 3-hydroxyacyl-CoA dehydrogenase: Mtpalpha.
15. (S)-Hydroxydecanoyl-CoA <=> trans-Dec-2-enoyl-CoA. (S)-Hydroxydecanoyl-CoA <=> trans-Dec-2-enoyl-CoA + H2O (R04744, EC 4.2.1.17). Catalysed by enoyl-CoA hydratase: Echs1; enoyl-CoA hydratase / long-chain 3-hydroxyacyl-CoA dehydrogenase: Mtpalpha.
16. trans-Dec-2-enoyl-CoA => Decanoyl-CoA. Decanoyl-CoA + NADP+ <=> trans-Dec-2-enoyl-CoA + NADPH + H+ (R04753, EC 1.3.1.38). Catalysed by mitochondrial enoyl-[acyl-carrier protein] reductase / trans-2-enoyl-CoA reductase: 105838008.
17. Decanoyl-CoA + Acetyl-CoA => 3-Oxododecanoyl-CoA. Decanoyl-CoA + Acetyl-CoA <=> CoA + 3-Oxododecanoyl-CoA (R04742, EC 2.3.1.16). Catalysed by acetyl-CoA acyltransferase 2: yip2; acetyl-CoA acyltransferase: Mtpbeta.
18. 3-Oxododecanoyl-CoA <=> (S)-3-Hydroxydodecanoyl-CoA. (S)-3-Hydroxydodecanoyl-CoA + NAD+ <=> 3-Oxododecanoyl-CoA + NADH + H+ (R04741, EC 1.1.1.211). Catalysed by enoyl-CoA hydratase / long-chain 3-hydroxyacyl-CoA dehydrogenase: Mtpalpha.
19. (S)-3-Hydroxydodecanoyl-CoA <=> 2-trans-Dodecenoyl-CoA. (S)-3-Hydroxydodecanoyl-CoA <=> 2-trans-Dodecenoyl-CoA + H2O (R04170, EC 4.2.1.17). Catalysed by enoyl-CoA hydratase: Echs1; enoyl-CoA hydratase / long-chain 3-hydroxyacyl-CoA dehydrogenase: Mtpalpha.
20. 2-trans-Dodecenoyl-CoA => Lauroyl-CoA. Lauroyl-CoA + NADP+ <=> 2-trans-Dodecenoyl-CoA + NADPH + H+ (R03856, EC 1.3.1.38). Catalysed by mitochondrial enoyl-[acyl-carrier protein] reductase / trans-2-enoyl-CoA reductase: 105838008.
21. Lauroyl-CoA + Acetyl-CoA => 3-Oxotetradecanoyl-CoA. Lauroyl-CoA + Acetyl-CoA <=> CoA + 3-Oxotetradecanoyl-CoA (R03858, EC 2.3.1.16). Catalysed by acetyl-CoA acyltransferase 2: yip2; acetyl-CoA acyltransferase: Mtpbeta.
22. 3-Oxotetradecanoyl-CoA <=> (S)-3-Hydroxytetradecanoyl-CoA. (S)-3-Hydroxytetradecanoyl-CoA + NAD+ <=> 3-Oxotetradecanoyl-CoA + NADH (R04739, EC 1.1.1.211). Catalysed by enoyl-CoA hydratase / long-chain 3-hydroxyacyl-CoA dehydrogenase: Mtpalpha.
23. (S)-3-Hydroxytetradecanoyl-CoA <=> trans-Tetradec-2-enoyl-CoA. (S)-3-Hydroxytetradecanoyl-CoA <=> trans-Tetradec-2-enoyl-CoA + H2O (R04740, EC 4.2.1.17). Catalysed by enoyl-CoA hydratase: Echs1; enoyl-CoA hydratase / long-chain 3-hydroxyacyl-CoA dehydrogenase: Mtpalpha.
24. trans-Tetradec-2-enoyl-CoA => Tetradecanoyl-CoA. Tetradecanoyl-CoA + NADP+ <=> trans-Tetradec-2-enoyl-CoA + NADPH + H+ (R03989, EC 1.3.1.38). Catalysed by mitochondrial enoyl-[acyl-carrier protein] reductase / trans-2-enoyl-CoA reductase: 105838008.
25. Tetradecanoyl-CoA + Acetyl-CoA => 3-Oxopalmitoyl-CoA. Tetradecanoyl-CoA + Acetyl-CoA <=> CoA + 3-Oxopalmitoyl-CoA (R03991, EC 2.3.1.16). Catalysed by acetyl-CoA acyltransferase 2: yip2; acetyl-CoA acyltransferase: Mtpbeta.
26. 3-Oxopalmitoyl-CoA <=> (S)-3-Hydroxyhexadecanoyl-CoA. (S)-3-Hydroxyhexadecanoyl-CoA + NAD+ <=> 3-Oxopalmitoyl-CoA + NADH + H+ (R04737, EC 1.1.1.211). Catalysed by enoyl-CoA hydratase / long-chain 3-hydroxyacyl-CoA dehydrogenase: Mtpalpha.
27. (S)-3-Hydroxyhexadecanoyl-CoA <=> trans-Hexadec-2-enoyl-CoA. (S)-3-Hydroxyhexadecanoyl-CoA <=> trans-Hexadec-2-enoyl-CoA + H2O (R04738, EC 4.2.1.17). Catalysed by enoyl-CoA hydratase: Echs1; enoyl-CoA hydratase / long-chain 3-hydroxyacyl-CoA dehydrogenase: Mtpalpha.
28. trans-Hexadec-2-enoyl-CoA => Palmitoyl-CoA. Palmitoyl-CoA + NADP+ <=> trans-Hexadec-2-enoyl-CoA + NADPH + H+ (R01278, EC 1.3.1.38). Catalysed by mitochondrial enoyl-[acyl-carrier protein] reductase / trans-2-enoyl-CoA reductase: 105838008.

Further reactions
- Palmitoyl-CoA => Hexadecanoic acid. Palmitoyl-CoA + H2O <=> CoA + Hexadecanoic acid (R01274, EC 3.1.2.22). Catalysed by palmitoyl-protein thioesterase: Ppt2 (105829210), Ppt1 (105831886).
- Malonyl-CoA + Very-long-chain acyl-CoA => Very-long-chain 3-oxoacyl-CoA. Very-long-chain acyl-CoA + Malonyl-CoA <=> Very-long-chain 3-oxoacyl-CoA + CO2 + CoA (R10825, EC 2.3.1.199). Catalysed by elongation of very long chain fatty acids protein 6: Baldspot (105836639); elongation of very long chain fatty acids protein 4: sit (105829987), 105833246, 105836326, 105839655, 105840549; elongation of very long chain fatty acids protein 7: 105829383, 105829984, bond (105829985), 105829986, 105833908, 105834487, 105837346, 105837347, 105839441.
- Very-long-chain 3-oxoacyl-CoA => Very-long-chain (3R)-3-hydroxyacyl-CoA. Very-long-chain (3R)-3-hydroxyacyl-CoA + NADP+ <=> Very-long-chain 3-oxoacyl-CoA + NADPH + H+ (R10826, EC 1.1.1.330). Catalysed by 17beta-estradiol 17-dehydrogenase / very-long-chain 3-oxoacyl-CoA reductase: spidey (105833102).
- Very-long-chain (3R)-3-hydroxyacyl-CoA => Very-long-chain trans-2,3-dehydroacyl-CoA. Very-long-chain (3R)-3-hydroxyacyl-CoA <=> Very-long-chain trans-2,3-dehydroacyl-CoA + H2O (R10827, EC 4.2.1.134). Catalysed by very-long-chain (3R)-3-hydroxyacyl-CoA dehydratase: Hacd1 (105830349), Hacd2 (105834438).
- Very-long-chain trans-2,3-dehydroacyl-CoA => Long-chain acyl-CoA. Very-long-chain acyl-CoA + NADP+ <=> Very-long-chain trans-2,3-dehydroacyl-CoA + NADPH + H+ (R10828, EC 1.3.1.93). Catalysed by very-long-chain enoyl-CoA reductase: Sc2 (105834618).

Modules complete in this genome
- Fatty acid elongation in endoplasmic reticulum (M00415)
- Fatty acid elongation in mitochondria (M00085)
